Lipoprotein biosynthesis (N-acyl transfer) in Alkanindiges hydrocarboniclasticus

Class: Protein modification. Proteins placed by automatic annotation (unreviewed entries).

Member: apolipoprotein N-acyltransferase (EC 2.3.1.269). Genes: lnt (BKE30_11020, A0A1S8CTZ0)
  N-terminal S-1,2-diacyl-sn-glyceryl-L-cysteinyl-[lipoprotein] + a glycerophospholipid = N-acyl-S-1,2-diacyl-sn-glyceryl-L-cysteinyl-[lipoprotein] + a 2-acyl-sn-glycero-3-phospholipid + H(+) [RHEA:48228]
